Carubv10008258m.g targets
Capsella rubella, PlantRegMap

Method: promoter motif matches that lie in conserved elements or pass the FunTFBS conservation filter

Targets with a functional binding site (FunTFBS) (31):
Carubv10000818m.g, Carubv10001077m.g, Carubv10001143m.g, Carubv10002279m.g, Carubv10005381m.g, Carubv10006271m.g, Carubv10007288m.g, Carubv10008355m.g, Carubv10010250m.g, Carubv10010521m.g, Carubv10010793m.g, Carubv10013095m.g, Carubv10013935m.g, Carubv10014637m.g, Carubv10016434m.g, Carubv10016491m.g, Carubv10017859m.g, Carubv10018572m.g, Carubv10018870m.g, Carubv10023292m.g, Carubv10023848m.g, Carubv10024599m.g, Carubv10024634m.g, Carubv10025495m.g, Carubv10026130m.g,
Carubv10026170m.g, Carubv10026663m.g, Carubv10027223m.g, Carubv10027322m.g, Carubv10027606m.g, Carubv10027989m.g

Targets with a motif in a conserved element (146):
Carubv10009744m.g, Carubv10014066m.g, Carubv10005376m.g, Carubv10020845m.g, Carubv10015643m.g, Carubv10010145m.g, Carubv10016133m.g, Carubv10009701m.g, Carubv10010818m.g, Carubv10002607m.g, Carubv10018379m.g, Carubv10004096m.g, Carubv10003157m.g, Carubv10011184m.g, Carubv10020366m.g, Carubv10013898m.g, Carubv10021388m.g, Carubv10011432m.g, Carubv10022759m.g, Carubv10024323m.g, Carubv10023760m.g, Carubv10014974m.g, Carubv10014672m.g, Carubv10002222m.g, Carubv10002377m.g,
Carubv10003873m.g, Carubv10011379m.g, Carubv10023316m.g, Carubv10019001m.g, Carubv10003509m.g, Carubv10006890m.g, Carubv10010907m.g, Carubv10000824m.g, Carubv10012940m.g, Carubv10002128m.g, Carubv10025229m.g, Carubv10010847m.g, Carubv10008145m.g, Carubv10003175m.g, Carubv10012001m.g, Carubv10008525m.g, Carubv10017805m.g, Carubv10016995m.g, Carubv10010160m.g, Carubv10002178m.g, Carubv10023231m.g, Carubv10019083m.g, Carubv10012103m.g, Carubv10002944m.g, Carubv10002303m.g,
Carubv10010466m.g, Carubv10022534m.g, Carubv10016825m.g, Carubv10001175m.g, Carubv10014900m.g, Carubv10014015m.g, Carubv10016047m.g, Carubv10023596m.g, Carubv10026836m.g, Carubv10013663m.g, Carubv10013000m.g, Carubv10024859m.g, Carubv10000619m.g, Carubv10020763m.g, Carubv10016429m.g, Carubv10016395m.g, Carubv10013274m.g, Carubv10006488m.g, Carubv10012377m.g, Carubv10015171m.g, Carubv10004973m.g, Carubv10008603m.g, Carubv10020362m.g, Carubv10025907m.g, Carubv10027999m.g,
Carubv10014347m.g, Carubv10012379m.g, Carubv10016050m.g, Carubv10009813m.g, Carubv10015239m.g, Carubv10015639m.g, Carubv10014507m.g, Carubv10001273m.g, Carubv10001317m.g, Carubv10024795m.g, Carubv10023122m.g, Carubv10014780m.g, Carubv10022238m.g, Carubv10006222m.g, Carubv10017394m.g, Carubv10016068m.g, Carubv10010339m.g, Carubv10021310m.g, Carubv10013478m.g, Carubv10009708m.g, Carubv10027656m.g, Carubv10001588m.g, Carubv10027085m.g, Carubv10018454m.g, Carubv10017354m.g,
Carubv10028053m.g, Carubv10001039m.g, Carubv10002029m.g, Carubv10013546m.g, Carubv10026865m.g, Carubv10016332m.g, Carubv10006239m.g, Carubv10020225m.g, Carubv10015990m.g, Carubv10008941m.g, Carubv10009442m.g, Carubv10006918m.g, Carubv10009773m.g, Carubv10012074m.g, Carubv10000040m.g, Carubv10004782m.g, Carubv10010476m.g, Carubv10028382m.g, Carubv10009355m.g, Carubv10001637m.g, Carubv10007322m.g, Carubv10023089m.g, Carubv10002573m.g, Carubv10021706m.g, Carubv10012481m.g,
Carubv10006889m.g, Carubv10008688m.g, Carubv10006594m.g, Carubv10008381m.g, Carubv10012038m.g, Carubv10014462m.g, Carubv10009959m.g, Carubv10011130m.g, Carubv10009831m.g, Carubv10020175m.g, Carubv10003912m.g, Carubv10010519m.g, Carubv10019795m.g, Carubv10023297m.g, Carubv10009422m.g, Carubv10027892m.g, Carubv10027821m.g, Carubv10026625m.g, Carubv10026502m.g, Carubv10018317m.g, Carubv10008527m.g
